Nitrate reduction (assimilation) in Gelidibacter gilvus

Class: Nitrogen metabolism. Proteins placed by automatic annotation (unreviewed entries).

Member: nitrite reductase (cytochrome; ammonia-forming) (EC 1.7.2.2). Genes: nrfA (ESZ48_08150, A0A4Q0XH77)
  6 Fe(III)-[cytochrome c] + NH4(+) + 2 H2O = 6 Fe(II)-[cytochrome c] + nitrite + 8 H(+) [RHEA:13089]
